MapMan bin: Redox homeostasis > thiol-based redox regulation > thioredoxin activities > nucleoredoxin
Species: Beta vulgaris subsp. vulgaris
Database: MapMan bin assignment (MapMan store resource 534)
Identifier: 10.4.3.8
Parent bin: Redox homeostasis > thiol-based redox regulation > thioredoxin activities

Genes assigned to this bin (5):
bv2_035330_sezc, bv6_148760_nfup, bv6_148770_zssz, bv1_022420_gwjx, bv6_148750_mhec
